Organism: Linum usitatissimum
Source: FlaxCyc enzyme list, placed on PMN pathways by enzyme name (computationally predicted pathway/genome database)

Steps:
1. UDP-α-D-glucose + coniferyl alcohol => H+ + coniferin + UDP (EC 2.4.1.111)
   enzyme: coniferyl alcohol glucosyltransferase, encoded by LUS10010239.G, LUS10022222.G, LUS10020124.G, LUS10014081.G, LUS10014082.G, LUS10014083.G, LUS10014084.G, LUS10014086.G, LUS10026927.G, LUS10019832.G, LUS10019831.G, LUS10019833.G
   follows step 2
2. H2O + coniferin => coniferyl alcohol + D-glucopyranose (EC 3.2.1.126)
   no enzyme is linked to this step in the database

Genes (12): LUS10010239.G, LUS10022222.G, LUS10020124.G, LUS10014081.G, LUS10014082.G, LUS10014083.G, LUS10014084.G, LUS10014086.G, LUS10026927.G, LUS10019832.G, LUS10019831.G, LUS10019833.G

This is the pathway coniferin metabolism

Identifier: PWY-116
Pathway class: Lignin Biosynthesis; Phenylpropanoid Derivative Degradation
Evidence in the reference record: experimental
References: PMID 11042211, 10973093, 5593877, 4731963, 11430981, 15907484, 11960740, 14503002, 10430877, 14709025, 15986215, 7765617, 7724669, 10412914, 27355, 10853, 6210530, 15144378

Summary (from the reference record of this pathway):
General background: Glucosyltransferases as one subclass of glycosyltransferases are involved in the glucosylation of a broad variety of secondary plant metabolites, amongst them monolignols involved in the metabolic sequence of lignin biosynthesis. Modifying enzymes such as the multigene family of glucosyltransferases contribute to the plasticity of metabolism where corresponding products are either involved in a particular biosynthetic route or may act as gateways into different metabolic pathways [PMID 11042211] [PMID 10973093]. The presence and significance to lignification of glucosylated cinnamyl alcohols in the cambium of woody plants were emphasized several decades ago by Freudenberg [PMID 5593877]. Although glucosyltransferases in general may cover a broad substrate spectrum it has been demonstrated that certain glucosyltransferases exhibit a rather strict specificity towards their substrates [PMID 4731963] [PMID 11430981] [PMID 15907484]. Extensive research has revised the view about how the metabolic sequence for lignin formation proceeds in plants. It appears that the interconversion of lignin precursors may occur at varied points along the lignification pathway, along a preferred metabolic route, but most probably not at the phenylpropanoid acid stage [PMID 11960740] [PMID 14503002]. Furthermore, the ratio of guaiacyl to syringyl units can be modified at the level of CoA esters, cinnamyl aldehydes [PMID 10430877], cinnamyl alcohols [PMID 14709025] and monolignol glucosides. However, it is still a matter of debate whether and to what extent monomeric alcohol and aldehyde glucosides are involved in the in vivo lignin biosynthesis [PMID 11430981] [PMID 15986215] and more research is needed to address this issue. The CAGT activity obtained from seasonal harvests of cambium and developing xylem appeared synchronously with resumption of cambial cell-division activity and is, as its product coniferin, completely undetectable in dormant tissues. This link between cambial and enzymatic activity still remains to be demonstrated for the enzymatic counterpart of this pathway, the coniferin specific β-glucosidase [PMID 7765617] [PMID 7724669] [PMID 10412914] which liberates the aglycones and makes them available for the final assembly of lignin. The turnover of coniferin in pine seedlings has been measured with a half life in the order of 60 to 120 hr, but a quantitative correlation between coniferin turnover and lignification could not be established [PMID 27355]. Coniferin accumulation appears to be under hormonal control. The metabolization of exogenous coniferin in dependence on hormone supplements has been demonstrated in cell cultures of Pinus strobus cambium. A combination of auxin-cytokinin in the media quickly abolished exogenous applied coniferin whereas the control experiment (auxin and cytokinin alone) had no such effect. It was discussed that a defined ratio of auxin to cytokinin promotes coniferin hydrolysis as demonstrated in various plant tissues and that the varying ratio of this plant hormones throughout the cambial region may be the regulative principle for the observed spatial and temporal phenomenon of accumulation or disappearance of coniferin. Proof for the significance of exogenous and endogenous signals on the biosynthesis of phenylpropanoids and their derivatives is also the recently published accumulation of coniferin and syringin upon light induction in roots of Arabidopsis thaliana [PMID 15144378]. The reported coniferin accumulation is the result of a high-irradiance response (HIR) demonstrating the involvement of primary photoreceptors such as phytochrome and cryptochrome. About the pathway: The most prominent monolignol glucoside accumulating in a variety of plants is the 4-O-β-D-glucopyranoside of trans-coniferyl alcohol, i.e. coniferin. The enzyme catalyzing the formation of coniferin has been purified from different plant sources [PMID 10853] and appears to be most active in developing xylem of gymnosperms [PMID 6210530] [PMID 11430981]. The UDPG:coniferyl alcohol glucosyltransferase (CAGT) also glucosylates sinapyl alcohol with high efficiency in pine cambium and cell cultures of Forsythia and Rosa spec. [PMID 10853]. In addition, coniferyl and sinapyl aldehydes have been converted with comparable catalytic efficiency [PMID 6210530] [PMID 11430981] [PMID 10853] (monolignol glucosides biosynthesis). The coniferin specific β-glucosidase (and isomers thereof) was isolated from the differentiating xylem of pines and characterized with regard to biochemical and molecular features [PMID 7765617] [PMID 7724669] [PMID 10412914]. The β-glucosidase specifically acts on coniferin and syringin and has been shown to be exclusively localized to the differentiating xylem [PMID 7724669] supporting a potential role of the enzyme in the lignification process. The in vitro finding that coniferylaldehyde glucoside can be enzymatically derive from coniferin and that the aldehyde glucoside can be deglucosylated to yield coniferylaldehyde suggest an alternative pathway for coniferin to enter the monolignol biosynthetic route [PMID 15986215].
